Phenylalanine, tyrosine and tryptophan biosynthesis - Fictibacillus arsenicus
KEGG pathway far00400
Organism: Fictibacillus arsenicus (Prokaryotes > Bacteria > Bacilli > Fictibacillus)
Genes are placed on KEGG's reference pathway by orthology. The organism may not use every step.
Class: Metabolism > Amino acid metabolism

[Shikimate pathway, phosphoenolpyruvate + erythrose-4P => chorismate (module M00022, complete in this genome)]
Step 1: Phosphoenolpyruvate + D-Erythrose 4-phosphate => 2-Dehydro-3-deoxy-D-arabino-heptonate 7-phosphate. Phosphoenolpyruvate + D-Erythrose 4-phosphate + H2O <=> 2-Dehydro-3-deoxy-D-arabino-heptonate 7-phosphate + Orthophosphate (R01826, EC 2.5.1.54). Catalysed by 3-deoxy-7-phosphoheptulonate synthase / chorismate mutase: ABE41_010980, ABE41_014570.
Step 2: 2-Dehydro-3-deoxy-D-arabino-heptonate 7-phosphate => 3-Dehydroquinate. 2-Dehydro-3-deoxy-D-arabino-heptonate 7-phosphate <=> 3-Dehydroquinate + Orthophosphate (R03083, EC 4.2.3.4). Catalysed by 3-dehydroquinate synthase: ABE41_010990.
Step 3: 3-Dehydroquinate <=> 3-Dehydroshikimate. 3-Dehydroquinate <=> 3-Dehydroshikimate + H2O (R03084, EC 4.2.1.10). Catalysed by 3-dehydroquinate dehydratase II: ABE41_012625.
Step 4: 3-Dehydroshikimate <=> Shikimate. Shikimate + NADP+ <=> 3-Dehydroshikimate + NADPH + H+ (R02413, EC 1.1.1.25). Catalysed by shikimate dehydrogenase: ABE41_013330.
Step 5: Shikimate => Shikimate 3-phosphate. ATP + Shikimate <=> ADP + Shikimate 3-phosphate (R02412, EC 2.7.1.71). Catalysed by shikimate kinase: ABE41_012715.
Step 6: Shikimate 3-phosphate <=> 5-O-(1-Carboxyvinyl)-3-phosphoshikimate. Phosphoenolpyruvate + Shikimate 3-phosphate <=> Orthophosphate + 5-O-(1-Carboxyvinyl)-3-phosphoshikimate (R03460, EC 2.5.1.19). Catalysed by 3-phosphoshikimate 1-carboxyvinyltransferase: ABE41_011000.
Step 7: 5-O-(1-Carboxyvinyl)-3-phosphoshikimate => Chorismate. 5-O-(1-Carboxyvinyl)-3-phosphoshikimate <=> Chorismate + Orthophosphate (R01714, EC 4.2.3.5). Catalysed by chorismate synthase: ABE41_010985.

[Tryptophan biosynthesis, chorismate => tryptophan (module M00023, partly present)]
Step 1: Chorismate => Anthranilate. Chorismate + Ammonia <=> Anthranilate + Pyruvate + H2O (R00985, EC 4.1.3.27). Catalysed by anthranilate synthase component I: ABE41_016265. Alternatively: Chorismate + L-Glutamine <=> Anthranilate + Pyruvate + L-Glutamate (R00986, EC 4.1.3.27). Catalysed by anthranilate synthase component I: ABE41_016265.
Step 2: Anthranilate <=> N-(5-Phospho-D-ribosyl)anthranilate. N-(5-Phospho-D-ribosyl)anthranilate + Diphosphate <=> Anthranilate + 5-Phospho-alpha-D-ribose 1-diphosphate (R01073, EC 2.4.2.18). Catalysed by anthranilate phosphoribosyltransferase: ABE41_011820.
Step 3: N-(5-Phospho-D-ribosyl)anthranilate <=> 1-(2-Carboxyphenylamino)-1-deoxy-D-ribulose 5-phosphate (R03509, EC 5.3.1.24). Catalysed by phosphoribosylanthranilate isomerase: ABE41_011810.
Step 4: 1-(2-Carboxyphenylamino)-1-deoxy-D-ribulose 5-phosphate <=> Indoleglycerol phosphate. 1-(2-Carboxyphenylamino)-1-deoxy-D-ribulose 5-phosphate <=> Indoleglycerol phosphate + CO2 + H2O (R03508, EC 4.1.1.48). Catalysed by indole-3-glycerol phosphate synthase: ABE41_011815.
Step 5: Indoleglycerol phosphate <=> L-Tryptophan. L-Serine + Indoleglycerol phosphate <=> L-Tryptophan + D-Glyceraldehyde 3-phosphate + H2O (R02722, EC 4.2.1.20). Catalysed by tryptophan synthase alpha chain: ABE41_011800; tryptophan synthase beta chain: ABE41_011805.

[Phenylalanine biosynthesis, chorismate => phenylpyruvate => phenylalanine (module M00024, partly present)]
Step 1: Chorismate <=> Prephenate (R01715, EC 5.4.99.5). Catalysed by chorismate mutase: ABE41_013730; 3-deoxy-7-phosphoheptulonate synthase / chorismate mutase: ABE41_010980, ABE41_014570.
Step 2: Prephenate => Phenylpyruvate. Prephenate <=> Phenylpyruvate + H2O + CO2 (R01373, EC 4.2.1.51, 4.2.1.91). Catalysed by cyclohexadienyl dehydratase: ABE41_010255; prephenate dehydratase: ABE41_006950.
Step 3: Phenylpyruvate <=> L-Phenylalanine. L-Phenylalanine + 2-Oxoglutarate <=> Phenylpyruvate + L-Glutamate (R00694, EC 2.6.1.1, 2.6.1.9). Catalysed by aspartate aminotransferase: ABE41_011665; histidinol-phosphate aminotransferase: ABE41_011795.

[Tyrosine biosynthesis, chorismate => HPP => tyrosine (module M00025, partly present)]
Step 1: Chorismate <=> Prephenate. Reaction R01715 (ABE41_013730, ABE41_010980, ABE41_014570), as in step 1 of module M00024.
Step 2: Prephenate <=> 3-(4-Hydroxyphenyl)pyruvate. Prephenate + NAD+ <=> 3-(4-Hydroxyphenyl)pyruvate + CO2 + NADH + H+ (R01728, EC 1.3.1.12). Catalysed by prephenate dehydrogenase: ABE41_010995.
Step 3: 3-(4-Hydroxyphenyl)pyruvate <=> L-Tyrosine. L-Tyrosine + 2-Oxoglutarate <=> 3-(4-Hydroxyphenyl)pyruvate + L-Glutamate (R00734, EC 2.6.1.1, 2.6.1.9). Catalysed by aspartate aminotransferase: ABE41_011665; histidinol-phosphate aminotransferase: ABE41_011795.

[Further reactions]
* L-Arogenate => L-Phenylalanine. L-Arogenate <=> L-Phenylalanine + H2O + CO2 (R00691, EC 4.2.1.51, 4.2.1.91). Catalysed by cyclohexadienyl dehydratase: ABE41_010255; prephenate dehydratase: ABE41_006950.
* Indoleglycerol phosphate <=> Indole. Indoleglycerol phosphate <=> Indole + D-Glyceraldehyde 3-phosphate (R02340, EC 4.2.1.20). Catalysed by tryptophan synthase alpha chain: ABE41_011800; tryptophan synthase beta chain: ABE41_011805.
* Indole => L-Tryptophan. L-Serine + Indole <=> L-Tryptophan + H2O (R00674, EC 4.2.1.20). Catalysed by tryptophan synthase alpha chain: ABE41_011800; tryptophan synthase beta chain: ABE41_011805.
* L-Phenylalanine <=> Phenylpyruvate. L-Phenylalanine + H2O + NAD+ <=> Phenylpyruvate + Ammonia + NADH + H+ (R00688, EC 1.4.1.20). Catalysed by phenylalanine dehydrogenase: ABE41_003915.
* L-Phenylalanine => Phenylpyruvate. L-Phenylalanine + H2O + Oxygen <=> Phenylpyruvate + Ammonia + Hydrogen peroxide (R00689, EC 1.4.3.2). Catalysed by L-amino-acid oxidase: ABE41_003350.
* L-Tyrosine => 3-(4-Hydroxyphenyl)pyruvate. L-Tyrosine + H2O + Oxygen <=> 3-(4-Hydroxyphenyl)pyruvate + Ammonia + Hydrogen peroxide (R00729, EC 1.4.3.2). Catalysed by L-amino-acid oxidase: ABE41_003350.
* 3-(4-Hydroxyphenyl)pyruvate <=> L-Tyrosine. L-Tyrosine + H2O + NAD+ <=> 3-(4-Hydroxyphenyl)pyruvate + Ammonia + NADH + H+ (R09830, EC 1.4.1.20). Catalysed by phenylalanine dehydrogenase: ABE41_003915.

[Modules complete in this genome]
* Shikimate pathway, phosphoenolpyruvate + erythrose-4P => chorismate (M00022)
